EMBL GEMs Methylotenera mobilis JLW8: Exchange and demand reactions
Organism: Methylotenera mobilis JLW8
116 reactions.

Boundary reactions, extracellular space, both ways: H2O; H+; Bicarbonate; 2-Phosphoglycolate; L-Leucine; Chloride; Acetaldehyde; Acetate; Choline; Phosphate; Ammonium; L-Cysteine; L-Arginine; Cys-Gly; Maltose; N-Acetyl-D-glucosamine(anhydrous)N-Acetylmuramic acid; D Arabinose; Fe3+; L-Lysine; Ornithine; L-Aspartate; Arsenite; Arsenate; Potassium; L-Proline; Methanol; Butanesulfonate; Butanesulfonate; Butyrate (n-C4:0); Benzoate; Calcium; 1,5-Diaminopentane; Choline sulfate; Magnesium; Mn2+; Co2+; Zinc; Formate; Cold adapted KDO(2)-lipid (A); Oxalate; CO2; Core oligosaccharide lipid A; Cu2+; O2; L-Glutamate; Dodecanoate (n-C12:0); D-Serine; Phosphoethanolamine KDO(2)-lipid (A); Hexadecanoate (n-C16:0); Hexadecenoate (n-C16:1); Octadecanoate (n-C18:0); Octadecenoate (n-C18:1); Tetradecanoate (n-C14:0); Ethanesulfonate; Ethanesulfonate; Ethanol; H2; Fe2+; Sn-Glycero-3-phosphoethanolamine; D-Galactose; D-Glucuronate; Glycerol 3-phosphate; D-Glyceraldehyde; Glycogen; Glycerol; Guanine; Carbonic acid; Hydrogen sulfide; Hexanesulfonate; Hypoxanthine; Taurine; Isocitrate; Indole 3 acetaldehyde; L-Isoleucine; Isethionic acid; Isethionate; KDO(2)-lipid IV(A); KDO(2)-lipid (A); Hepta-acylated core oligosaccharide lipid A (E. coli); Hepta-acylated KDO(2)-lipid (A); D-Mannose 1-phosphate; Molybdate; Methanesulfonate; Nitrous oxide; Nitrite; Nitrate; Nitric oxide; (R)-Pantothenate; Propionate (n-C3:0); Phenylpropanoate; L-Prolinylglycine; Pyruvate; Sulfate; Urate; L-Valine; Spermidine; Urea; Salmochelin-S4-Fe-III; Salmochelin-S4; Shikimate; Sulfite; Sulfur; Sulfoacetate; Sulfoacetate; Toluene; Thiosulfate; Tetradecenoate (n-C14:1); Xanthosine.

Boundary reactions, cytosol, leaves the system: 2-Octaprenyl-6-hydroxyphenol; P-Cresol; 4-Hydroxy-benzyl alcohol; 5'-deoxyribose; Bis-molybdopterin guanine dinucleotide; Heme O; Lipoate (protein bound); Siroheme.